Urate degradation in Pseudogulbenkiania subflava DSM 22618

Class: Purine metabolism. Proteins placed by automatic annotation (unreviewed entries).

Sub-pathway: (S)-allantoin from urate
Step 3 of 3: 2-oxo-4-hydroxy-4-carboxy-5-ureidoimidazoline decarboxylase (EC 4.1.1.97). Genes: SAMN02745746_00044 (A0A1Y6B5R8)
  5-hydroxy-2-oxo-4-ureido-2,5-dihydro-1H-imidazole-5-carboxylate + H(+) = (S)-allantoin + CO2 [RHEA:26301]
